Organism: Methylacidimicrobium tartarophylax. Proteins placed by automatic annotation (unreviewed entries).

Sub-pathway: heme O from protoheme
Step 1 of 1: heme o synthase (EC 2.5.1.141). Genes: COX10 (MAMT_00795, A0A5E6MBT9)
  heme b + (2E,6E)-farnesyl diphosphate + H2O = Fe(II)-heme o + diphosphate [RHEA:28070]

Pathway: heme O biosynthesis (porphyrin-containing compound metabolism) in Methylacidimicrobium tartarophylax.
